D-xylose degradation in Aspergillus brasiliensis CBS 101740

Class: Carbohydrate metabolism. Proteins placed by automatic annotation (unreviewed entries).

Member: D-xylose reductase (NADH) (EC 1.1.1.430); D-xylose reductase [NAD(P)H] (EC 1.1.1.307); D-xylose reductase (NADPH) (EC 1.1.1.431). Genes: ASPBRDRAFT_28037 (A0A1L9UTV3)
  xylitol + NAD(+) = D-xylose + NADH + H(+) [RHEA:27441]
  xylitol + NADP(+) = D-xylose + NADPH + H(+) [RHEA:27445]
